# Protein modification > phosphorylation > TKL protein kinase superfamily > protein kinase (RKF3)

Organism: Cenchrus purpureus
Source: MapMan bin assignment (PLAZA 5.0)

Genes assigned to this bin (3):
- GWHGAORA030696
- GWHGAORA037995
- GWHGAORA045679

Identifier: 18.4.1.23
Parent bin: Protein modification > phosphorylation > TKL protein kinase superfamily
